Folate Metabolism in Azohydromonas lata NBRC 102462
Subsystem of EMBL GEMs Azohydromonas lata NBRC 102462, a genome-scale metabolic model of Azohydromonas lata NBRC 102462. It holds 13 reactions and 16 genes.
The model file names no subsystems; reactions are grouped by the subsystem or pathway that their identifiers have in BiGG, VMH, KEGG or MetaCyc, so a group may be only a fragment of its pathway.

- Glycolaldehyde + H2O + NAD+ => Glycolate + 2 H+ + NADH in the cytosol. Glycolaldehyde dehydrogenase (EC 1.2.1.21), encoded by WP_066336253.1 or WP_066339819.1.
- ATP + 2 Amino 4 hydroxy 6 hydroxymethyl 7 8 dihydropteridine => AMP + H+ + 2 Amino 4 hydroxy 6 hydroxymethyl 7 8 dihydropteridine diphosphate in the cytosol. 2-amino-4-hydroxy-6-hydroxymethyldihydropteridine diphosphokinase, encoded by WP_066334841.1.
- 4-Aminobenzoate + 2 Amino 4 hydroxy 6 hydroxymethyl 7 8 dihydropteridine diphosphate => Dihydropteroate + Diphosphate in the cytosol. Dihydropteroate synthase (EC 2.5.1.15), encoded by WP_066341685.1.
- 7,8-Dihydrofolate + NADP+ <=> NADPH + Folate in the cytosol. Dihydrofolate reductase, encoded by WP_066335627.1.
- NADPH + Folate => 7,8-Dihydrofolate + NADP+ in the cytosol. Folate reductase (EC 1.5.1.3), encoded by WP_066335627.1.
- 5-Formyltetrahydrofolate + H+ => H2O + 5,10-Methenyltetrahydrofolate in the cytosol. Aminomethyltransferase (EC 2.1.2.10), encoded by WP_066330894.1.
- H2O + 5,10-Methenyltetrahydrofolate <=> 10-Formyltetrahydrofolate + H+ in the cytosol. Methenyltetrahydrofolate cyclohydrolase (EC 3.5.4.9), encoded by WP_066338794.1.
- 10-Formyltetrahydrofolate + H2O => Formate + H+ + 5,6,7,8-Tetrahydrofolate in the cytosol. Formyltetrahydrofolate deformylase (EC 3.5.1.10), encoded by WP_066337859.1 or WP_066342060.1.
- Glycine + NAD+ + 5,6,7,8-Tetrahydrofolate => CO2 + 5,10-Methylenetetrahydrofolate + NADH + Ammonium in the cytosol. Glycine Cleavage System (EC 2.1.2.10), encoded by WP_066333274.1 and WP_066333276.1 and WP_066333279.1 and WP_066342475.1.
- 5,10-Methylenetetrahydrofolate + NADP+ <=> 5,10-Methenyltetrahydrofolate + NADPH in the cytosol. Methylenetetrahydrofolate dehydrogenase (NADP) (EC 1.5.1.5), encoded by WP_066338794.1.
- H2O + 5,10-Methenyltetrahydrofolate => 5-Formyltetrahydrofolate + H+ in the cytosol. Tetrahydrofolate aminomethyltransferase (EC 2.1.2.10), encoded by WP_066342174.1.
- 5,10-Methylenetetrahydrofolate + NAD+ => 5,10-Methenyltetrahydrofolate + NADH in the cytosol. Methylenetetrahydrofolate dehydrogenase  NAD (EC 1.5.1.15), encoded by WP_066338068.1.
- 2 H+ + 5,10-Methylenetetrahydrofolate + NADPH => 5-Methyltetrahydrofolate + NADP+ in the cytosol. 5 10 methylenetetrahydrofolatereductase  NADPH (EC 1.5.1.20), encoded by WP_066330899.1.